O-Antigen nucleotide sugar biosynthesis - Flavobacterium oreochromis
KEGG pathway foe00541
Organism: Flavobacterium oreochromis (Prokaryotes > Bacteria > Bacteroidota > Flavobacterium)
Derived from the reference map by orthology, which does not show that the pathway is active here.
Class: Metabolism > Glycan biosynthesis and metabolism

The O-antigen is a repetitive glycan polymer with a repeat unit of two to six sugar residues, and comprises the outermost and immunogenic domain of the lipopolysaccharide (map00540). Most of the sugar residues are derived from nucleotide sugars and the genes for their biosynthesis seem to be well conserved among Gram-negative bacterial species. They include UDP-sugars synthesized from Glc-1P via UDP-Glc or from GlcNAc-1P via UDP-GlcNAc, GDP-sugars synthesized from Fru-6P via GDP-Man, and dTDP-sugars and CDP-sugars synthesized from Glc-1P via dTDP-Glc and CDP-Glc, respectively. CMP-sugars are also synthesized from UDP-GlcNAc. The O-antigen nucleotide sugar biosynthesis genes often form gene clusters with glycosyltransferase genes and other processing genes such as for translocation and polymerization.

dTDP-L-Rha biosynthesis, Glc-1P => dTDP-L-Rha (module M00793, complete in this genome)
1. D-Glucose 1-phosphate => dTDP-glucose. dTTP + D-Glucose 1-phosphate <=> Diphosphate + dTDP-glucose (R02328, EC 2.7.7.24). Catalysed by glucose-1-phosphate thymidylyltransferase: rfbA (JJC03_00600), JJC03_04055.
2. dTDP-glucose => dTDP-4-oxo-6-deoxy-D-glucose. dTDP-glucose <=> dTDP-4-oxo-6-deoxy-D-glucose + H2O (R06513, EC 4.2.1.46). Catalysed by dTDP-glucose 4,6-dehydratase: rfbB (JJC03_00605), JJC03_05765.
3. dTDP-4-oxo-6-deoxy-D-glucose <=> dTDP-4-dehydro-beta-L-rhamnose (R06514, EC 5.1.3.13). Catalysed by dTDP-4-dehydrorhamnose 3,5-epimerase: rfbC (JJC03_05755).
4. dTDP-4-dehydro-beta-L-rhamnose => dTDP-L-rhamnose. dTDP-L-rhamnose + NADP+ <=> dTDP-4-dehydro-beta-L-rhamnose + NADPH + H+ (R02777, EC 1.1.1.133). Catalysed by dTDP-4-dehydrorhamnose reductase: rfbD (JJC03_05760).

UDP-GalNAcA biosynthesis, UDP-GlcNAc => UDP-GalNAcA (module M01036, partly present)
1. UDP-N-acetyl-alpha-D-glucosamine => UDP-N-acetyl-2-amino-2-deoxy-D-glucuronate. Reaction R00421. No gene is listed for this step.
2. UDP-N-acetyl-2-amino-2-deoxy-D-glucuronate <=> UDP-N-acetyl-D-galactosaminuronic acid (R08706, EC 5.1.3.45). Catalysed by UDP-N-acetylglucosamine/UDP-N-acetyl-alpha-D-glucosaminouronate 4-epimerase: JJC03_00620.
3. From the substrate of step 1: UDP-N-acetyl-alpha-D-glucosamine <=> UDP-N-acetyl-D-galactosamine (R00418, EC 5.1.3.7). Catalysed by UDP-N-acetylglucosamine/UDP-N-acetyl-alpha-D-glucosaminouronate 4-epimerase: JJC03_00620.
4. UDP-N-acetyl-D-galactosamine => UDP-N-acetyl-D-galactosaminuronic acid. Reaction R06894. No gene is listed for this step.

Further reactions
N-Acetyl-D-mannosamine 6-phosphate <=> N-Acetylneuraminate 9-phosphate. N-Acetylneuraminate 9-phosphate + Orthophosphate <=> N-Acetyl-D-mannosamine 6-phosphate + Phosphoenolpyruvate + H2O (R04435, EC 2.5.1.56). Catalysed by N-acetylneuraminate synthase: neuB (JJC03_00440).
UDP-2-acetamido-2-deoxy-alpha-D-ribo-hex-3-uluronate => UDP-2-acetamido-3-amino-2,3-dideoxy-alpha-D-glucuronate. UDP-2-acetamido-2-deoxy-alpha-D-ribo-hex-3-uluronate + L-Glutamate <=> UDP-2-acetamido-3-amino-2,3-dideoxy-alpha-D-glucuronate + 2-Oxoglutarate (R10141, EC 2.6.1.98). Catalysed by UDP-2-acetamido-2-deoxy-ribo-hexuluronate aminotransferase: JJC03_07665.
N-Acetyl-D-mannosamine => N-Acetylneuraminate. N-Acetylneuraminate + Orthophosphate <=> N-Acetyl-D-mannosamine + Phosphoenolpyruvate + H2O (R01804, EC 2.5.1.56). Catalysed by N-acetylneuraminate synthase: neuB.
D-Mannose 1-phosphate <=> GDP-mannose. GTP + D-Mannose 1-phosphate <=> Diphosphate + GDP-mannose (R00885, EC 2.7.7.13). Catalysed by mannose-1-phosphate guanylyltransferase: JJC03_00595, JJC03_08145.

Other genes on the map
JJC03_00590: phosphomannose isomerase type II C-terminal cupin domain [K01809; EC 5.3.1.8]
glmM (JJC03_11425): phosphoglucosamine mutase [K01840; EC 5.4.2.8]

Compounds on the reference map, across all species
UDP-glucose; UDP-N-acetyl-alpha-D-glucosamine; UDP-alpha-D-galactose; D-Fructose 6-phosphate; GDP-mannose; D-Glucose 1-phosphate; CMP-N-acetylneuraminate; UDP-glucuronate; UDP-N-acetyl-D-galactosamine; N-Acetylneuraminate; D-Mannose 6-phosphate; GDP-L-fucose; CDP-glucose; UDP-D-galacturonate; D-Mannose 1-phosphate; N-Acetyl-D-mannosamine; dTDP-4-dehydro-beta-L-rhamnose; dTDP-glucose; UDP-N-acetyl-D-mannosamine; CDP-4-dehydro-6-deoxy-D-glucose; GDP-4-dehydro-6-deoxy-D-mannose; CDP-abequose; UDP-L-iduronate; GDP-6-deoxy-D-talose; GDP-6-deoxy-D-mannose; dTDP-6-deoxy-beta-L-talose; dTDP-L-rhamnose; CDP-3,6-dideoxy-D-glucose; CDP-3,6-dideoxy-D-mannose; UDP-alpha-D-galactofuranose; dTDP-4-amino-4,6-dideoxy-D-glucose; CDP-4-dehydro-3,6-dideoxy-D-glucose; dTDP-4-amino-4,6-dideoxy-D-galactose; N-Acetyl-alpha-D-glucosamine 1-phosphate; UDP-N-acetyl-2-amino-2-deoxy-D-glucuronate; UDP-2-acetamido-4-dehydro-2,6-dideoxyglucose; UDP-2-acetamido-4-amino-2,4,6-trideoxy-alpha-D-glucose; dTDP-4-acetamido-4,6-dideoxy-D-glucose; UDP-N-acetyl-D-mannosaminouronate; dTDP-D-fucose; dTDP-4-oxo-6-deoxy-D-glucose; dTDP-3-oxo-6-deoxy-D-glucose; dTDP-3-amino-3,6-dideoxy-D-glucose; UDP-N-acetyl-D-galactosaminuronic acid; CDP-4-dehydro-3,6-dideoxy-D-glucose epimer; CDP-ascarylose; UDP-2,3-diacetamido-2,3-dideoxy-alpha-D-glucuronate; UDP-2,3-diacetamido-2,3-dideoxy-alpha-D-mannuronate; UDP-2-acetamido-2,6-dideoxy-beta-L-arabino-hexos-4-ulose; dTDP-3-amino-3,6-dideoxy-alpha-D-galactopyranose; dTDP-3-dehydro-6-deoxy-alpha-D-galactopyranose; UDP-4-amino-4,6-dideoxy-N-acetyl-beta-L-altrosamine; UDP-2,4-bis(acetamido)-2,4,6-trideoxy-beta-L-altropyranose; 2,4-Bis(acetamido)-2,4,6-trideoxy-beta-L-altropyranose; Pseudaminic acid; CMP-pseudaminic acid; dTDP-3-acetamido-3,6-dideoxy-alpha-D-galactopyranose; UDP-2-acetamido-3-amino-2,3-dideoxy-alpha-D-glucuronate; UDP-2-acetamido-2-deoxy-alpha-D-ribo-hex-3-uluronate; dTDP-4-acetamido-4,6-dideoxy-alpha-D-galactose; GDP-4-dehydro-3,6-dideoxy-alpha-D-mannose; GDP-beta-L-colitose; GDP-4-amino-4,6-dideoxy-alpha-D-mannose; GDP-4-acetamido-4,6-dideoxy-alpha-D-mannose; dTDP-alpha-D-fucofuranose; UDP-2-acetamido-2,6-dideoxy-beta-L-talose; UDP-2-acetamido-2,6-dideoxy-beta-L-lyxo-4-hexulose; UDP-N-acetyl-beta-L-fucosamine; UDP-2-acetamido-2-deoxy-alpha-D-galacturonamide; UDP-2,3-dideoxy-2-acetamido-3-acetamidino-alpha-D-mannuronic acid; UDP-2-acetamido-4-(D-alanylamino)-2,4,6-trideoxy-alpha-D-glucopyranose; UDP-2-acetamido-4-(D-alanylamino)-2,4,6-trideoxy-alpha-D-mannopyranose; 2-Acetamido-4-(D-alanylamino)-2,4,6-trideoxy-D-mannopyranose; 5-N-Acetyl-7-N-(D-alanyl)-legionaminic acid; CMP-5-N-acetyl-7-N-(D-alanyl)-legionaminic acid; UDP-2,4-diacetamido-2,4,6-trideoxy-beta-L-idose; UDP-2,4-diacetamido-2,4,6-trideoxy-beta-L-gulose; 2,4-Diacetamido-2,4,6-trideoxy-beta-L-gulose; 5,7-Diacetamido-3,5,7,9-tetradeoxy-L-glycero-D-galacto-non-2-ulosonic acid; CMP-5,7-diacetamido-3,5,7,9-tetradeoxy-L-glycero-D-galacto-non-2-ulosonic acid; dTDP-3-acetamido-3,6-dideoxy-alpha-D-glucose; UDP-2-acetamido-2,6-dideoxy-beta-L-mannose; UDP-2-acetamido-2,6-dideoxy-beta-L-glucose; UDP-2-acetamido-2,6-dideoxy-alpha-D-galactose; UDP-2-acetamido-2,6-dideoxy-alpha-D-glucose; UDP-2,6-dideoxy-2-acetamidino-beta-L-galactose; UDP-4-amino-4,6-dideoxy-N-acetyl-beta-L-idosamine; GDP-N-formyl-alpha-D-perosamine; UDP-2-acetamido-4-amino-2,4,6-trideoxy-D-galactose; UDP-2-acetamido-2-deoxy-L-altruronic acid

Modules complete in this genome
dTDP-L-Rha biosynthesis, Glc-1P => dTDP-L-Rha (M00793)

Related pathways
Amino sugar and nucleotide sugar metabolism
